A KEGG organism pathway
Organism: Pseudomonas imrae (Prokaryotes > Bacteria > other Gammaproteobacteria > Pseudomonas)
Derived from the reference map by orthology, which does not show that the pathway is active here.
Only part of this genome's gene assignments is listed here.

## Reaction sequence 1 (genes listed for only part of it)
(1) 3-Phospho-D-glycerate => 3-Phosphonooxypyruvate. Reaction R01513.
(2) 3-Phosphonooxypyruvate => O-Phospho-L-serine. O-Phospho-L-serine + 2-Oxoglutarate <=> 3-Phosphonooxypyruvate + L-Glutamate (R04173, EC 2.6.1.52). Catalysed by phosphoserine aminotransferase: serC (OQ460_09380).
(3) O-Phospho-L-serine => L-Serine. O-Phospho-L-serine + H2O <=> L-Serine + Orthophosphate (R00582, EC 3.1.3.3). Catalysed by phosphoserine phosphatase: serB (OQ460_03325); phosphoserine / homoserine phosphotransferase: thrH (OQ460_08105).

## Further reactions
- Glycine => L-Serine. 5,10-Methylenetetrahydrofolate + Glycine + H2O <=> Tetrahydrofolate + L-Serine (R00945, EC 2.1.2.1). Catalysed by glycine hydroxymethyltransferase: glyA (OQ460_21790), glyA (OQ460_23420).
- 2-Phospho-D-glycerate <=> Phosphoenolpyruvate. 2-Phospho-D-glycerate <=> Phosphoenolpyruvate + H2O (R00658, EC 4.2.1.11). Catalysed by enolase 1/2/3: eno (OQ460_19345).
- Phosphoenolpyruvate => Oxaloacetate. Orthophosphate + Oxaloacetate <=> H2O + Phosphoenolpyruvate + CO2 (R00345, EC 4.1.1.31). Catalysed by phosphoenolpyruvate carboxylase: ppc (OQ460_19590).
- Acetyl phosphate <=> Acetyl-CoA. Acetyl-CoA + Orthophosphate <=> CoA + Acetyl phosphate (R00230, EC 2.3.1.8). Catalysed by phosphate acetyltransferase: pta (OQ460_05455).
- Glycerone phosphate <=> D-Fructose 1,6-bisphosphate. D-Fructose 1,6-bisphosphate <=> Glycerone phosphate + D-Glyceraldehyde 3-phosphate (R01068, EC 4.1.2.13). Catalysed by fructose-bisphosphate aldolase, class II: fba (OQ460_23670).
- L-Serine => 5,10-Methylenetetrahydromethanopterin. L-Serine + 5,6,7,8-Tetrahydromethanopterin <=> 5,10-Methylenetetrahydromethanopterin + Glycine + H2O (R09099, EC 2.1.2.1). Catalysed by glycine hydroxymethyltransferase: glyA.
- 2-Phospho-D-glycerate <=> 3-Phospho-D-glycerate (R01518, EC 5.4.2.12). Catalysed by 2,3-bisphosphoglycerate-independent phosphoglycerate mutase: gpmI (OQ460_02550).
- Formaldehyde => Formate. Formaldehyde + NAD+ + H2O <=> Formate + NADH + H+ (R00604, EC 1.2.1.46). Catalysed by glutathione-independent formaldehyde dehydrogenase: fdhA (OQ460_23390).
- S-Formylglutathione => Formate. S-Formylglutathione + H2O <=> Formate + Glutathione (R00527, EC 3.1.2.12). Catalysed by S-formylglutathione hydrolase: fghA (OQ460_19320).

This pathway is Methane metabolism - Pseudomonas imrae.
KEGG pathway pim00680
Class: Metabolism > Energy metabolism

Methane is metabolized principally by methanotrophs and methanogens in the global carbon cycle. Methanotrophs consume methane as the only source of carbon, while methanogens produce methane as a metabolic byproduct. Methylotrophs, which are microorganisms that can obtain energy for growth by oxidizing one-carbon compounds, such as methanol and methane, are situated between methanotrophs and methanogens. Methanogens can obtain energy for growth by converting a limited number of substrates to methane under anaerobic conditions. Three types of methanogenic pathways are known: CO2 to methane, methanol to methane, and acetate to methane. Methanogens use 2-mercaptoethanesulfonate (CoM; coenzyme M) as the terminal methyl carrier in methanogenesis and have four enzymes for CoM biosynthesis. Coenzyme B-Coenzyme M heterodisulfide reductase (Hdr), requiring for the final reaction steps of methanogenic pathway, is divided into two types: cytoplasmic HdrABC in most methanogens and membrane-bound HdrED in Methanosarcina species. In methanotrophs and methyltrophs methane is oxidized to form formaldehyde, which is at the diverging point for further oxidation to CO2 for energy source and assimilation for biosynthesis. There are three pathways that convert formaldehyde to C2 or C3 compounds: serine pathway, ribulose monophosphate pathway, and xylulose monophosphate pathway. The first two pathways are found in prokaryotes and the third is found in yeast. As a special case of methylotrophs, various amines can be used as carbon sources in trimethylamine metabolism.
